EMBL GEMs Actinokineospora spheciospongiae EG49: Methionine Metabolism
Organism: Actinokineospora spheciospongiae EG49
16 reactions and 14 genes.
The model file names no subsystems; reactions are grouped by the subsystem or pathway that their identifiers have in BiGG, VMH, KEGG or MetaCyc, so a group may be only a fragment of its pathway.

1. Homoserine O trans acetylase (HSERTA), EC 2.3.1.31
   Acetyl-CoA + L-Homoserine <-> CoA + O Acetyl L homoserine  (cytosol)
   Genes: WP_084175653.1 or WP_084176109.1

2. O acetylhomoserine  thiol  lyase (AHSERL2), EC 2.5.1.49
   Hydrogen sulfide + O Acetyl L homoserine -> Acetate + H+ + L-Homocysteine  (cytosol)
   Genes: WP_084176109.1

3. Adenosylhomocysteinase (AHCi), EC 3.3.1.1
   S-Adenosyl-L-homocysteine + H2O <-> Adenosine + L-Homocysteine  (cytosol)
   Genes: WP_035277573.1

4. Cystathionine beta synthase (CYSTS), EC 4.2.1.22
   L-Homocysteine + L-Serine -> L-Cystathionine + H2O  (cytosol)
   Genes: WP_035288086.1

5. Cystathionine b-lyase (CYSTL), EC 4.4.1.8
   L-Cystathionine + H2O -> L-Homocysteine + Ammonium + Pyruvate  (cytosol)
   Genes: WP_084176109.1

6. Homocysteine S-methyltransferase (HCYSMT), EC 2.1.1.10
   S-Adenosyl-L-methionine + L-Homocysteine -> S-Adenosyl-L-homocysteine + H+ + L-Methionine  (cytosol)
   Genes: WP_035279349.1 or WP_084175923.1

7. Cytosine 5 methyltransferase (CYTOM), EC 2.1.1.37
   S-Adenosyl-L-methionine + Cytosine <-> S-Adenosyl-L-homocysteine + H+ + 5-Methylcytosine  (cytosol)

8. Methionine adenosyltransferase (METAT), EC 2.5.1.6
   ATP + H2O + L-Methionine -> S-Adenosyl-L-methionine + Phosphate + Diphosphate  (cytosol)
   Genes: WP_084175435.1

9. Methionine oxidation (spontaneous) (METOX1s)
   Hydrogen peroxide + L-Methionine -> H2O + L-Methionine Sulfoxide  (cytosol)
   Genes: none (spontaneous)

10. L-methionine-S-oxide reductase (METSOXR1), EC 1.8.4.14
   L-Methionine Sulfoxide + Reduced thioredoxin -> H2O + L-Methionine + Oxidized thioredoxin  (cytosol)
   Genes: (WP_035281416.1 and WP_035286220.1) or (WP_035286220.1 and WP_035286746.1) or (WP_035286220.1 and WP_035289847.1)

11. Methionine oxidation 2 (spontaneous) (METOX2s)
   Hydrogen peroxide + L-Methionine -> H2O + L-methionine-R-sulfoxide  (cytosol)
   Genes: none (spontaneous)

12. L-methionine-R-sulfoxide reductase (METSOXR2), EC 1.8.4.14
   L-methionine-R-sulfoxide + Reduced thioredoxin -> H2O + L-Methionine + Oxidized thioredoxin  (cytosol)
   Genes: WP_035283038.1

13. Methionine synthase (METS), EC 2.1.1.13
   5-Methyltetrahydrofolate + L-Homocysteine -> H+ + L-Methionine + 5,6,7,8-Tetrahydrofolate  (cytosol)
   Genes: WP_052020976.1 or WP_084176389.1

14. METS (METS_1), EC 2.1.1.13
   5-Methyltetrahydrofolate + L-Homocysteine -> L-Methionine + 5,6,7,8-Tetrahydrofolate  (cytosol)
   Genes: WP_084176389.1

15. Homoserine O-succinyltransferase (HSST), EC 2.3.1.46
   L-Homoserine + Succinyl-CoA -> CoA + O-Succinyl-L-homoserine  (cytosol)

16. O-succinylhomoserine lyase (H2S) (SHSL2r), EC 2.5.1.48
   Hydrogen sulfide + O-Succinyl-L-homoserine -> H+ + L-Homocysteine + Succinate  (cytosol)
   Genes: WP_084176109.1